Cellular respiration > oxidative phosphorylation > NADH dehydrogenase complex > non-core modules > alpha subcomplex > component NDUFA5
Triticum dicoccoides, MapMan bin assignment (PLAZA 5.0)

Identifier: 2.4.1.4.1.4
Parent bin: Cellular respiration > oxidative phosphorylation > NADH dehydrogenase complex > non-core modules > alpha subcomplex

Genes assigned to this bin (2):
- TRIDC4BG034100
- LOC119285492 (probable NADH dehydrogenase [ubiquinone] 1 alpha subcomplex subunit 5, mitochondrial)
